A KEGG organism pathway
Organism: Streptococcus ferus (Prokaryotes > Bacteria > Bacilli > Streptococcus)
The steps and any description are KEGG's general ones. This genome's genes are matched to them by orthology.

[Reactions]
- 5-Amino-6-(5'-phospho-D-ribitylamino)uracil => 5-Amino-6-(1-D-ribitylamino)uracil. 5-Amino-6-(5'-phospho-D-ribitylamino)uracil + H2O <=> 5-Amino-6-(1-D-ribitylamino)uracil + Orthophosphate (R07280, EC 3.1.3.104). Catalysed by FMN hydrolase / 5-amino-6-(5-phospho-D-ribitylamino)uracil phosphatase: supH_2 (NCTC12278_01014); 5-amino-6-(5-phospho-D-ribitylamino)uracil phosphatase: ywpJ (NCTC12278_00383).
- Riboflavin => FMN. ATP + Riboflavin <=> ADP + FMN (R00549, EC 2.7.1.26). Catalysed by riboflavin kinase / FMN adenylyltransferase: ribF (NCTC12278_00871).
- FMN => FAD. ATP + FMN <=> Diphosphate + FAD (R00161, EC 2.7.7.2). Catalysed by riboflavin kinase / FMN adenylyltransferase: ribF.
- FMN => Riboflavin. FMN + H2O <=> Riboflavin + Orthophosphate (R00548, EC 3.1.3.102). Catalysed by FMN hydrolase / 5-amino-6-(5-phospho-D-ribitylamino)uracil phosphatase: supH_2.
- Dimethylallyl diphosphate => Dimethylallyl phosphate. Dimethylallyl diphosphate + H2O <=> Dimethylallyl phosphate + Orthophosphate (R12896, EC 3.6.1.-). Catalysed by ADP-ribose diphosphatase: nudF (NCTC12278_01438).

Name of this pathway: Riboflavin metabolism - Streptococcus ferus
KEGG pathway sfer00740
Class: Metabolism > Metabolism of cofactors and vitamins
